Planktothrix rubescens CCAP 1459/22 PCC 7821
============================================

Carbohydrate-active enzymes of this genome, by CAZy family (locus or protein name [GenBank protein]).
Taxonomy ID: 329571
Lineage: cellular organisms; Bacteria; Bacillati; Cyanobacteriota/Melainabacteria group; Cyanobacteriota; Cyanophyceae; Oscillatoriophycideae; Oscillatoriales; Microcoleaceae; Planktothrix; Planktothrix rubescens
Glycoside Hydrolases (GH) in 24 proteins; GlycosylTransferases (GT) in 107 proteins; Carbohydrate Esterases (CE) in 6 proteins; Carbohydrate-Binding Modules (CBM) in 8 proteins

GH1 (1): PCC7821_00741 (LacG) [CAD5922419.1]
GH3 (1): PCC7821_04574 (Cht60) [CAD5980177.1]
GH13 (4): PCC7821_02031 (TvaII) [CAD5943045.1]; PCC7821_00726 (TreY) [CAD5922182.1]; PCC7821_00723 (TreS) [CAD5922130.1]; PCC7821_01216 (AmyS) [CAD5930006.1]
GH23 (1): PCC7821_04410 (SlT) [CAD5978938.1]
GH25 (1): PCC7821_02295 [CAD5947251.1]
GH31 (1): PCC7821_02842 [CAD5955959.1]
GH38 (1): PCC7821_00050 (Man2c1) [CAD5911174.1]
GH39 (1): PCC7821_04905 (XynB) [CAD5982251.1]
GH57 (1): PCC7821_02019 [CAD5942865.1]
GH77 (2): PCC7821_03253 (MalQ) [CAD5962486.1]; PCC7821_00028 (MalQ) [CAD5910826.1]
GH104 (1): PCC7821_04035 [CAD5974697.1]
GH108 (2): PCC7821_00075 [CAD5911588.1]; PCC7821_01819 [CAD5939648.1]
GH116 (1): PCC7821_02198 (Gba2) [CAD5945660.1]
GH133 (1): PCC7821_01626 (Gdb1) [CAD5936513.1]
GH135 (1): PCC7821_00389 [CAD5916664.1]
GHnc (1): PCC7821_01738 [CAD5938342.1]
GT1 (2): PCC7821_05017 (CrtX) [CAD5985872.1]; PCC7821_00166 (TylN) [CAD5913040.1]
GT2 (33): PCC7821_02448 [CAD5949673.1]; PCC7821_00089 (AglE) [CAD5911790.1]; PCC7821_04919 (Ppm1) (fragment) [CAD5982339.1]; PCC7821_02663 (AglG) [CAD5953112.1]; PCC7821_02444 (WfgD) (fragment) [CAD5949611.1]; PCC7821_00313 (KfoC) [CAD5915454.1]; PCC7821_04918 (fragment) [CAD5982333.1]; PCC7821_01974 (Ogt-1) (fragment) [CAD5942135.1]; PCC7821_01778 [CAD5939000.1]; PCC7821_02106 (KdtX) [CAD5944175.1]; PCC7821_03484 (EpsE) [CAD5966255.1]; PCC7821_01980 (AglI) [CAD5942222.1]; PCC7821_01957 [CAD5941857.1]; PCC7821_02662 (KdtX) [CAD5953093.1]; PCC7821_02773 [CAD5954816.1]; PCC7821_02447 (EpsH) [CAD5949659.1]; PCC7821_02457 (AglE) [CAD5949825.1]; PCC7821_00788 (YwdF) [CAD5923127.1]; PCC7821_04731 (AglE) [CAD5981232.1]; PCC7821_03571 [CAD5967687.1]; PCC7821_02424 [CAD5949269.1]; PCC7821_00457 [CAD5917711.1]; PCC7821_02456 [CAD5949813.1]; PCC7821_02446 [CAD5949640.1]; PCC7821_00827 (RgtE) [CAD5923733.1]; PCC7821_03026 [CAD5958815.1]; PCC7821_00002 (Dpms1) (fragment) [CAD5910508.1]; PCC7821_03248 [CAD5962404.1]; PCC7821_02458 [CAD5949841.1]; PCC7821_01237 (WcaA) [CAD5930335.1]; PCC7821_02445 [CAD5949623.1]; PCC7821_00001 (fragment) [CAD5910500.1]; PCC7821_03159 (AglE) [CAD5960990.1]
GT2+GT2 (3): PCC7821_04171 [CAD5976463.1]; PCC7821_00941 [CAD5925530.1]; PCC7821_04170 [CAD5976454.1]
GT2+GT2+GT4 (2): PCC7821_00948 [CAD5925644.1]; PCC7821_00301 [CAD5915257.1]
GT2+GT4 (1): PCC7821_00254 [CAD5914460.1]
GT2+GTnc (1): PCC7821_01967 (RfbC) [CAD5942013.1]
GT4 (23): PCC7821_00945 (MshA) [CAD5925589.1]; PCC7821_01475 (Sqd2) [CAD5934064.1]; PCC7821_04062 (BshA) [CAD5975052.1]; PCC7821_00932 (RfbU) [CAD5925387.1]; PCC7821_00074 (Agl16) [CAD5911562.1]; PCC7821_00605 (WcaI) [CAD5920145.1]; PCC7821_01973 (WgeD) [CAD5942112.1]; PCC7821_05134 (WcaL) [CAD5986445.1]; PCC7821_00921 (PimB) [CAD5925212.1]; PCC7821_01371 [CAD5932402.1]; PCC7821_04914 [CAD5982309.1]; PCC7821_02454 [CAD5949782.1]; PCC7821_00396 (EpsD) [CAD5916781.1]; PCC7821_03678 (fragment) [CAD5969355.1]; PCC7821_01236 (BshA) [CAD5930320.1]; PCC7821_00850 (fragment) [CAD5924095.1]; PCC7821_05137 (fragment) [CAD5986457.1]; PCC7821_04792 [CAD5981592.1]; PCC7821_03677 (GlgM) (fragment) [CAD5969341.1]; PCC7821_03487 [CAD5966303.1]; PCC7821_00370 [CAD5916361.1]; PCC7821_04912 (MshA) [CAD5982295.1]; PCC7821_02443 (AmsK) [CAD5949593.1]
GT4+GT2+GT2+GT2+GT41 (1): PCC7821_02934 (SpY) [CAD5957401.1]
GT4+GT4 (1): PCC7821_01934 (MfpsA) [CAD5941467.1]
GT5 (2): PCC7821_04545 (Glga1) [CAD5979975.1]; PCC7821_02403 (Glga1) [CAD5948929.1]
GT9 (1): PCC7821_03123 (RfaQ) [CAD5960392.1]
GT14 (1): PCC7821_03569 (Glcat14B) [CAD5967647.1]
GT19 (1): PCC7821_03128 (LpxB) [CAD5960476.1]
GT26 (1): PCC7821_01808 (TarA) [CAD5939469.1]
GT28 (3): PCC7821_04660 (MurG) [CAD5980752.1]; PCC7821_03725 (MurG) (fragment) [CAD5970102.1]; PCC7821_00742 (UgtP) [CAD5922434.1]
GT35 (2): PCC7821_03767 (GlgP) [CAD5970793.1]; PCC7821_04475 (GlgP) [CAD5979446.1]
GT39 (1): PCC7821_00893 (Ogm4) [CAD5924764.1]
GT41 (6): PCC7821_01015 (SeC) [CAD5926759.1]; PCC7821_01774 (SeC) [CAD5938936.1]; PCC7821_00245 (SpY) [CAD5914308.1]; PCC7821_04289 (OgT) [CAD5977833.1]; PCC7821_00256 (OgT) [CAD5914498.1]; PCC7821_00460 (SeC) [CAD5917759.1]
GT51 (4): PCC7821_04710 (MrcA) [CAD5981079.1]; PCC7821_04812 (PbpG) [CAD5981708.1]; PCC7821_02089 (PbpF) [CAD5943918.1]; PCC7821_04700 (PbpF) [CAD5981012.1]
GT60 (1): PCC7821_00404 (Gnt1) [CAD5916905.1]
GT81 (1): PCC7821_04721 (GpgS) [CAD5981160.1]
GT119 (2): PCC7821_01389 (MrdB) [CAD5932705.1]; PCC7821_00849 (FtsW) [CAD5924081.1]
GT121 (1): PCC7821_04568 [CAD5980133.1]
GTnc (7): PCC7821_01673 [CAD5937271.1]; PCC7821_01902 [CAD5940973.1]; PCC7821_04911 [CAD5982288.1]; PCC7821_02261 [CAD5946703.1]; PCC7821_02768 [CAD5954733.1]; PCC7821_02455 (Agl9) [CAD5949804.1]; PCC7821_00942 [CAD5925550.1]
CE4 (4): PCC7821_02977 (PdaC) [CAD5958106.1]; PCC7821_00324 (Cda1) [CAD5915627.1]; PCC7821_03960 (PgdA) [CAD5973686.1]; PCC7821_04809 (PgdA) [CAD5981691.1]
CE9 (1): PCC7821_04029 (Amdhd2) [CAD5974618.1]
CE11 (1): PCC7821_00833 (LpxC) [CAD5923835.1]
CBM13 (1): PCC7821_03794 [CAD5971253.1]
CBM48+GH13 (3): PCC7821_04337 (TreZ) [CAD5978315.1]; PCC7821_00727 (TreZ) [CAD5922199.1]; PCC7821_00184 (GlgB) [CAD5913327.1]
CBM50 (4): PCC7821_02277 (MepM) [CAD5946951.1]; PCC7821_00540 [CAD5919069.1]; PCC7821_00807 [CAD5923432.1]; PCC7821_04677 [CAD5980856.1]